Gut microbiome atlas model msp_0857: Nitrogen metabolism
Organism: unclassified Muribaculaceae (metagenomic species pangenome msp_0857)
5 reactions.
The model file names no subsystems; reactions are grouped by the subsystem or pathway that their identifiers have in BiGG, VMH, KEGG or MetaCyc, so a group may be only a fragment of its pathway.

1. Carbonic acid hydro-lyase, EC 4.2.1.1
   H+ + H2CO3 <-> H2O + CO2  (cytosol)

2. Ammonia:(acceptor) oxidoreductase, EC 1.7.1.10, 1.7.99.1
   NADH + 2 H+ + Hydroxylamine -> H2O + NAD + NH3  (cytosol)

3. Nitrile aminohydrolase, EC 3.5.5.1, 3.5.5.2, 3.5.5.5, 3.5.5.7
   2 H2O + R-CN <-> NH3 + Carboxylic acid  (cytosol)

4. ATP:carbamate phosphotransferase, EC 2.7.2.2
   ADP + Carbamoylphosphate -> ATP + H+ + Carbamate  (cytosol)

5. ethylnitronate:oxygen 2-oxidoreductase (nitrite-forming), EC 1.13.12.16
   O2 + FMNH2 + Ethylnitronate -> H2O + FMN + Acetaldehyde + Nitrite  (cytosol)